# DNA replication - Pseudomonas taiwanensis
KEGG pathway ptai03030
Organism: Pseudomonas taiwanensis (Prokaryotes > Bacteria > other Gammaproteobacteria > Pseudomonas)
The steps and any description are KEGG's general ones. This genome's genes are matched to them by orthology.
Class: Genetic Information Processing > Replication and repair

Genes:
  dnaQ (ICN73_24095): DNA polymerase III subunit epsilon [K02342; EC 2.7.7.7]
  ICN73_04745: 3'-5' exonuclease [K02342; EC 2.7.7.7]
  ICN73_09875: 3'-5' exonuclease [K02342; EC 2.7.7.7]
  dnaE (ICN73_12260): DNA polymerase III subunit alpha [K02337; EC 2.7.7.7]
  dnaX (ICN73_24735): DNA polymerase III subunit gamma/tau [K02343; EC 2.7.7.7]
  ICN73_13875: DNA polymerase III subunit delta' [K02341; EC 2.7.7.7]
  ICN73_09735: DNA polymerase III subunit delta [K02340; EC 2.7.7.7]
  ICN73_01500: DNA polymerase III subunit chi [K02339; EC 2.7.7.7]
  dnaN (ICN73_06400): DNA polymerase III subunit beta [K02338; EC 2.7.7.7]
  dnaB (ICN73_09330): replicative DNA helicase [K02314; EC 5.6.2.3]
  ICN73_04570: DNA primase [K02316; EC 2.7.7.101]
  ICN73_04055: single-stranded DNA-binding protein [K03111]
  rnhA (ICN73_24100): ribonuclease HI [K03469; EC 3.1.26.4]
  rnhB (ICN73_12255): ribonuclease HII [K03470; EC 3.1.26.4]
  polA (ICN73_06020): DNA polymerase I [K02335; EC 2.7.7.7]
  ligA (ICN73_24765): NAD-dependent DNA ligase LigA [K01972; EC 6.5.1.2]
  ligB (ICN73_08890): NAD-dependent DNA ligase LigB [K01972; EC 6.5.1.2]
